Betaine biosynthesis via choline pathway in Paenirhizobium naphthalenivorans

Class: Amine and polyamine biosynthesis. Proteins placed by automatic annotation (unreviewed entries).

Sub-pathway: betaine from betaine aldehyde
Step 1 of 1: betaine-aldehyde dehydrogenase (EC 1.2.1.8). Genes: betB1 (RNA01_11630, A0A512HFM1)
  betaine aldehyde + NAD(+) + H2O = glycine betaine + NADH + 2 H(+) [RHEA:15305]
Step 1 of 1: betaine-aldehyde dehydrogenase (EC 1.2.1.8); choline dehydrogenase (EC 1.1.99.1). Genes: betA (RNA01_11620, A0A512HFS1)
  betaine aldehyde + NAD(+) + H2O = glycine betaine + NADH + 2 H(+) [RHEA:15305]
  choline + A = betaine aldehyde + AH2 [RHEA:17433]

Not placed at a step:
Other members. Genes: betI (RNA01_11640, A0A512HFK3)
